Target: Gpr27
Organism: Rattus norvegicus (translated from human by orthology)
Evidence: text mining, prediction, high-throughput screens or automatic expansion of pathway diagrams; not curated as such by hand
Identifier: Q9JJH3
Protein name: Probable G protein-coupled receptor 27

Text-mined or predicted regulation:
Transcription factors without a cited paper, each regulates transcription of Gpr27: Prdm14 [PAZAR, DoRothEA confidence D]